Lipid IV(A) biosynthesis in Snodgrassella alvi

Class: Glycolipid biosynthesis. Proteins placed by automatic annotation (unreviewed entries).

Sub-pathway: lipid IV(A) from (3R)-3-hydroxytetradecanoyl-[acyl-carrier-protein] and UDP-N-acetyl-alpha-D-glucosamine
Step 1 of 6: acyl-[acyl-carrier-protein]--UDP-N-acetylglucosamine O-acyltransferase (EC 2.3.1.129). Genes: lpxA (BHC54_00830, A0A2N9X911)
  a (3R)-hydroxyacyl-[ACP] + UDP-N-acetyl-alpha-D-glucosamine = a UDP-3-O-[(3R)-3-hydroxyacyl]-N-acetyl-alpha-D-glucosamine + holo-[ACP] [RHEA:67812]
Step 2 of 6: UDP-3-O-acyl-N-acetylglucosamine deacetylase (EC 3.5.1.108). Genes: lpxC (BHC54_01080, A0A2N9X956)
  a UDP-3-O-[(3R)-3-hydroxyacyl]-N-acetyl-alpha-D-glucosamine + H2O = a UDP-3-O-[(3R)-3-hydroxyacyl]-alpha-D-glucosamine + acetate [RHEA:67816]
Step 4 of 6: UDP-2,3-diacylglucosamine diphosphatase (EC 3.6.1.54). Genes: lpxH (BHC54_08960, A0A2N9X634)
  UDP-2-N,3-O-bis[(3R)-3-hydroxytetradecanoyl]-alpha-D-glucosamine + H2O = 2-N,3-O-bis[(3R)-3-hydroxytetradecanoyl]-alpha-D-glucosaminyl 1-phosphate + UMP + 2 H(+) [RHEA:25213]
Step 6 of 6: tetraacyldisaccharide 4'-kinase (EC 2.7.1.130). Genes: lpxK (BHC54_09695, A0A2N9X6G0)
  a lipid A disaccharide + ATP = a lipid IVA + ADP + H(+) [RHEA:67840]
